Malonyl-CoA biosynthesis in Shimazuella alba

Class: Lipid metabolism. Proteins placed by automatic annotation (unreviewed entries).

Sub-pathway: malonyl-CoA from acetyl-CoA
Step 1 of 1: biotin carboxylase (EC 6.3.4.14). Genes: accC (GSM42_19030, A0A6I4W0K9)
  N(6)-biotinyl-L-lysyl-[protein] + hydrogencarbonate + ATP = N(6)-carboxybiotinyl-L-lysyl-[protein] + ADP + phosphate + H(+) [RHEA:13501]
Step 1 of 1: acetyl-CoA carboxytransferase (EC 2.1.3.15). Genes: accD (GSM42_10445, A0A6I4VVC6), accA (GSM42_10440, A0A6I4W0A6)
  N(6)-carboxybiotinyl-L-lysyl-[protein] + acetyl-CoA = N(6)-biotinyl-L-lysyl-[protein] + malonyl-CoA [RHEA:54728]
